L-threonine biosynthesis in Coxiella burnetii RSA 493

Class: Amino-acid biosynthesis. Proteins placed by automatic annotation (unreviewed entries).

Sub-pathway: L-threonine from L-aspartate
Step 1 of 5: aspartate kinase (EC 2.7.2.4). Genes: CBU_1051 (Q83CQ7)
  L-aspartate + ATP = 4-phospho-L-aspartate + ADP [RHEA:23776]
Step 2 of 5: aspartate-semialdehyde dehydrogenase (EC 1.2.1.11). Genes: asd (CBU_0875, Q83D66)
  L-aspartate 4-semialdehyde + phosphate + NADP(+) = 4-phospho-L-aspartate + NADPH + H(+) [RHEA:24284]
